A KEGG organism pathway
Organism: Polyangium aurulentum (Prokaryotes > Bacteria > Myxococcota > Polyangium)
Genes are placed on KEGG's reference pathway by orthology. The organism may not use every step.

Reactions
- Hydrogen selenide => Selenophosphoric acid. ATP + Hydrogen selenide + H2O <=> AMP + Selenophosphoric acid + Orthophosphate (R03595, EC 2.7.9.3). Catalysed by selenide, water dikinase: selD (E8A73_016950).
- L-Seryl-tRNA(Sec) + Selenophosphoric acid => L-Selenocysteinyl-tRNA(Sec). L-Seryl-tRNA(Sec) + Selenophosphoric acid <=> L-Selenocysteinyl-tRNA(Sec) + Orthophosphate (R08219, EC 2.9.1.1). Catalysed by L-seryl-tRNA(Ser) seleniumtransferase: selA (E8A73_042875).
- Selenate => Adenylyl selenate. ATP + Selenate <=> Diphosphate + Adenylyl selenate (R04929, EC 2.7.7.4). Catalysed by bifunctional enzyme CysN/CysC: cysN (E8A73_016795); sulfate adenylyltransferase subunit 2: cysD (E8A73_016790); sulfate adenylyltransferase: cysC (E8A73_024130).
- Se-Methyl-L-selenocysteine => Methaneselenol. Se-Methyl-L-selenocysteine + H2O <=> Pyruvate + Ammonia + Methaneselenol (R09366, EC 4.4.1.1). Catalysed by cystathionine gamma-lyase: E8A73_024300, E8A73_040800.
- L-Selenocysteine => L-Selenocystathionine. O-Phosphorylhomoserine + L-Selenocysteine <=> L-Selenocystathionine + Orthophosphate (R04944, EC 2.5.1.48). Catalysed by cystathionine gamma-synthase: E8A73_006835.
- Selenohomocysteine => L-Selenomethionine. Selenohomocysteine + 5-Methyltetrahydropteroyltri-L-glutamate <=> L-Selenomethionine + Tetrahydropteroyltri-L-glutamate (R09365, EC 2.1.1.13). Catalysed by 5-methyltetrahydrofolate--homocysteine methyltransferase: E8A73_002315; methionine synthase / methylenetetrahydrofolate reductase (NADH): E8A73_016290.
- L-Selenomethionine => Methaneselenol. L-Selenomethionine + H2O <=> Methaneselenol + Ammonia + 2-Oxobutanoate (R04770, EC 4.4.1.1). Catalysed by cystathionine gamma-lyase: E8A73_024300, E8A73_040800.
- L-Selenomethionine => Selenomethionyl-tRNA(Met). ATP + L-Selenomethionine + tRNA(Met) <=> AMP + Diphosphate + Selenomethionyl-tRNA(Met) (R04773, EC 6.1.1.10). Catalysed by methionyl-tRNA synthetase: metG (E8A73_028515).
- L-Selenocysteine => L-Selenocystathionine. O-Succinyl-L-homoserine + L-Selenocysteine <=> L-Selenocystathionine + Succinate (R04946, EC 2.5.1.48). Catalysed by cystathionine gamma-synthase: E8A73_006835.
- Selenite => Hydrogen selenide. Hydrogen selenide + 3 NADP+ + 3 H2O <=> Selenite + 3 NADPH + 5 H+ (R03596, EC 1.8.1.9). Catalysed by thioredoxin reductase (NADPH): folB (E8A73_010310), trxB (E8A73_014435).
- Methylselenic acid => Methaneselenol. 2 NADPH + 2 H+ + Methylselenic acid <=> 2 NADP+ + 2 H2O + Methaneselenol (R09372, EC 1.8.1.9). Catalysed by thioredoxin reductase (NADPH): folB, trxB.

Name of this pathway: Selenocompound metabolism - Polyangium aurulentum
KEGG pathway pauu00450
Class: Metabolism > Metabolism of other amino acids
